Cysteine biosynthesis I

Organism: Eucalyptus grandis
Source: Plant Reactome R-EGR-1119331; GO: L-cysteine biosynthetic process (GO:0019344)

Inferred computationally, by protein orthology, from the curated rice pathway; names of forms and residue numbers follow that pathway's proteins.

Parent pathway: Amino acid biosynthesis

Steps in order:

(1) Serine O-acetyltransferase
L-Ser + Ac-CoA → OAcSer + CoA-SH
Location: cytosol
Catalyst: Serine O-acetyltransferase, L-serine O-acetyltransferase activity (EC 2.3.1.30)
Where:
  L-Ser = L-serine zwitterion
  Ac-CoA = acetyl-CoA(4-)
  OAcSer = O-acetyl-L-serine
  CoA-SH = coenzyme A(4-)
  Serine O-acetyltransferase = any of LOC104436506, LOC104422833, LOC104450427
Next: step 2

(2) Cysteine synthase
OAcSer + H2S → L-Cys + CH3COO-
Location: cytosol
Catalyst: Cysteine synthase, cysteine synthase activity (EC 2.5.1.47)
Where:
  H2S = hydrosulfide
  L-Cys = L-cysteine zwitterion
  CH3COO- = acetic acid
  Cysteine synthase = any of Homologues of cysteine synthase (LOC_OS03G53650.1), LOC104428011
  Homologues of cysteine synthase (LOC_OS03G53650.1) = any of LOC104430524, LOC104430566, EUGRSUZ_H03465, LOC104414800, LOC104415469

Participating genes (9): EUGRSUZ_H03465, LOC104414800, LOC104415469, LOC104422833, LOC104428011, LOC104430524, LOC104430566, LOC104436506, LOC104450427